Organism: Cellulomonas humilata. Proteins placed by automatic annotation (unreviewed entries).

Sub-pathway: (S)-allantoin from urate
Step 1 of 3: factor independent urate hydroxylase (EC 1.7.3.3). Genes: pucL (HP550_14910, A0A7Y6A4Z9)
  urate + O2 + H2O = 5-hydroxyisourate + H2O2 [RHEA:21368]

Pathway: urate degradation (purine metabolism) in Cellulomonas humilata.
